Biotin biosynthesis in Streptomyces angustmyceticus

Class: Cofactor biosynthesis. Proteins placed by automatic annotation (unreviewed entries).

Sub-pathway: 7,8-diaminononanoate from 8-amino-7-oxononanoate (SAM route)
Step 1 of 1: adenosylmethionine--8-amino-7-oxononanoate transaminase (EC 2.6.1.62). Genes: bioA (San01_04830, A0A5J4L9K8)
  (8S)-8-amino-7-oxononanoate + S-adenosyl-L-methionine = S-adenosyl-4-methylsulfanyl-2-oxobutanoate + (7R,8S)-7,8-diammoniononanoate [RHEA:16861]

Sub-pathway: biotin from 7,8-diaminononanoate
Step 1 of 2: dethiobiotin synthase (EC 6.3.3.3). Genes: bioD (San01_04820, A0A5J4LD25)
  (7R,8S)-7,8-diammoniononanoate + CO2 + ATP = (4R,5S)-dethiobiotin + ADP + phosphate + 3 H(+) [RHEA:15805]
Step 2 of 2: biotin synthase (EC 2.8.1.6). Genes: bioB (San01_04840, A0A5J4L0S1)
  (4R,5S)-dethiobiotin + (sulfur carrier)-SH + 2 reduced [2Fe-2S]-[ferredoxin] + 2 S-adenosyl-L-methionine = (sulfur carrier)-H + biotin + 2 5'-deoxyadenosine + 2 L-methionine + 2 oxidized [2Fe-2S]-[ferredoxin] [RHEA:22060]
